Organism: Trochodendron aralioides
Source: MapMan bin assignment (PLAZA 5.0)

Class I (3):
TAR622G0719, TAR629G2226, TAR629G3420

Class II (13):
TAR369G0725, TAR374G1360, TAR374G1691, TAR375G0261, TAR623G1730, TAR627G0738, TAR629G0804, TAR629G2333, TAR633G1330, TAR633G1341, TAR636G0003, TAR636G1601, TAR636G2406

Class III (1):
TAR626G0469

Class IV (1):
TAR586G0001

MapMan bin: Vesicle trafficking > post-Golgi trafficking > coat protein recruiting > ARF-GTPase activation
Identifier: 22.3.2.3
Parent bin: Vesicle trafficking > post-Golgi trafficking > coat protein recruiting
Child terms with annotated genes: Vesicle trafficking > post-Golgi trafficking > coat protein recruiting > ARF-GTPase activation > class I ARF-GAP protein (3); Vesicle trafficking > post-Golgi trafficking > coat protein recruiting > ARF-GTPase activation > class II ARF-GAP protein (13); Vesicle trafficking > post-Golgi trafficking > coat protein recruiting > ARF-GTPase activation > class III ARF-GAP protein (1); Vesicle trafficking > post-Golgi trafficking > coat protein recruiting > ARF-GTPase activation > class IV ARF-GAP protein (1)
